L-arginine biosynthesis in Marinicauda algicola

Class: Amino-acid biosynthesis. Proteins placed by automatic annotation (unreviewed entries).

Sub-pathway: N(2)-acetyl-L-ornithine from L-glutamate
Step 2 of 4: acetylglutamate kinase (EC 2.7.2.8). Genes: E5163_05435 (A0A4S2H4L4)
  N-acetyl-L-glutamate + ATP = N-acetyl-L-glutamyl 5-phosphate + ADP [RHEA:14629]
Step 3 of 4: N-acetyl-gamma-glutamyl-phosphate reductase (EC 1.2.1.38). Genes: argC (E5163_05430, A0A4S2H4U2)
  N-acetyl-L-glutamate 5-semialdehyde + phosphate + NADP(+) = N-acetyl-L-glutamyl 5-phosphate + NADPH + H(+) [RHEA:21588]

Sub-pathway: carbamoyl phosphate from bicarbonate
Step 1 of 1: carbamoyl-phosphate synthase (glutamine-hydrolyzing) (EC 6.3.5.5). Genes: carA (E5163_11065, A0A4S2GZ44)
  hydrogencarbonate + L-glutamine + 2 ATP + H2O = carbamoyl phosphate + L-glutamate + 2 ADP + phosphate + 2 H(+) [RHEA:18633]
  L-glutamine + H2O = L-glutamate + NH4(+) [RHEA:15889]
Step 1 of 1: carbamoyl-phosphate synthase (glutamine-hydrolyzing) (EC 6.3.5.5); carbamoyl-phosphate synthase (ammonia) (EC 6.3.4.16). Genes: carB (E5163_11040, A0A4S2GZD0)
  hydrogencarbonate + L-glutamine + 2 ATP + H2O = carbamoyl phosphate + L-glutamate + 2 ADP + phosphate + 2 H(+) [RHEA:18633]
  hydrogencarbonate + NH4(+) + 2 ATP = carbamoyl phosphate + 2 ADP + phosphate + 2 H(+) [RHEA:18029]

Sub-pathway: L-arginine from L-ornithine and carbamoyl phosphate
Step 2 of 3: argininosuccinate synthase (EC 6.3.4.5). Genes: argG (E5163_05230, A0A4S2H4E2)
  L-citrulline + L-aspartate + ATP = 2-(N(omega)-L-arginino)succinate + AMP + diphosphate + H(+) [RHEA:10932]
Step 3 of 3: argininosuccinate lyase (EC 4.3.2.1). Genes: argH (E5163_04985, A0A4S2H4D3)
  2-(N(omega)-L-arginino)succinate = fumarate + L-arginine [RHEA:24020]

Not placed at a step:
Member: N-acetylornithine carbamoyltransferase (EC 2.1.3.9). Genes: argF' (E5163_05440, A0A4S2H4H8)
  N(2)-acetyl-L-ornithine + carbamoyl phosphate = N(2)-acetyl-L-citrulline + phosphate + H(+) [RHEA:18609]
